Amino acid metabolism > biosynthesis > shikimate family > tryptophan
Secale cereale, MapMan bin assignment (PLAZA 5.0)

Identifier: 4.1.5.3
Parent bin: Amino acid metabolism > biosynthesis > shikimate family
Child terms with annotated genes: Amino acid metabolism > biosynthesis > shikimate family > tryptophan > anthranilate synthase heterodimer (4); Amino acid metabolism > biosynthesis > shikimate family > tryptophan > anthranilate phosphoribosyltransferase (4); Amino acid metabolism > biosynthesis > shikimate family > tryptophan > phosphoribosyanthranilate isomerase (1); Amino acid metabolism > biosynthesis > shikimate family > tryptophan > indole-3-glycerol phosphate synthase (4); Amino acid metabolism > biosynthesis > shikimate family > tryptophan > tryptophan synthase heterodimer (17)

Amino acid metabolism > biosynthesis > shikimate family > tryptophan > anthranilate synthase heterodimer (4):
GWHGASIY006356 GWHGASIY012848 GWHGASIY029870 GWHGASIY038467

Amino acid metabolism > biosynthesis > shikimate family > tryptophan > anthranilate phosphoribosyltransferase (4):
GWHGASIY035769 GWHGASIY030010 GWHGASIY035704 GWHGASIY029859

Amino acid metabolism > biosynthesis > shikimate family > tryptophan > phosphoribosyanthranilate isomerase (1):
GWHGASIY039793

Amino acid metabolism > biosynthesis > shikimate family > tryptophan > indole-3-glycerol phosphate synthase (4):
GWHGASIY009248, GWHGASIY025720, GWHGASIY035847, GWHGASIY035853

Amino acid metabolism > biosynthesis > shikimate family > tryptophan > tryptophan synthase heterodimer (17):
- GWHGASIY004819
- GWHGASIY005450
- GWHGASIY012842
- GWHGASIY012843
- GWHGASIY025133
- GWHGASIY028621
- GWHGASIY028765
- GWHGASIY028766
- GWHGASIY028767
- GWHGASIY028768
- GWHGASIY028773
- GWHGASIY028774
- GWHGASIY028775
- GWHGASIY028791
- GWHGASIY028931
- GWHGASIY038557
- GWHGASIY039442
